Organism: Arabidopsis thaliana
Source: MapMan bin assignment (PLAZA 5.0)

Genes assigned to this bin (1):
- ATERDJ3A (DNAJ heat shock N-terminal domain-containing protein)

MapMan bin: Protein homeostasis > protein quality control > ER Quality Control (ERQC) machinery > BiP chaperone system > co-chaperone (ERdj3a)
Identifier: 19.1.1.2.2
Parent bin: Protein homeostasis > protein quality control > ER Quality Control (ERQC) machinery > BiP chaperone system
